Lipid metabolism > lipid trafficking > endoplasmic reticulum-plastid lipid transfer > TGD lipid importer complex > permease component TGD1
Setaria italica, MapMan bin assignment (PLAZA 5.0)

Identifier: 5.8.2.2.1
Parent bin: Lipid metabolism > lipid trafficking > endoplasmic reticulum-plastid lipid transfer > TGD lipid importer complex

Genes assigned to this bin (1):
- Seita.7G191700
